Carbohydrate metabolism > starch metabolism > biosynthesis > ISA1-ISA2 isoamylase-type starch debranching complex
Solanum lycopersicum, MapMan bin assignment (MapMan store resource 539)

Identifier: 3.2.2.6
Parent bin: Carbohydrate metabolism > starch metabolism > biosynthesis
Child terms with annotated genes: Carbohydrate metabolism > starch metabolism > biosynthesis > ISA1-ISA2 isoamylase-type starch debranching complex > component ISA1 (1); Carbohydrate metabolism > starch metabolism > biosynthesis > ISA1-ISA2 isoamylase-type starch debranching complex > component ISA2 (1)

Carbohydrate metabolism > starch metabolism > biosynthesis > ISA1-ISA2 isoamylase-type starch debranching complex > component ISA1 (1):
- LOC101249741 (isoamylase 1, chloroplastic)

Carbohydrate metabolism > starch metabolism > biosynthesis > ISA1-ISA2 isoamylase-type starch debranching complex > component ISA2 (1):
LOC101250336
